Pantothenate biosynthesis III

Organism: Secale cereale
Source: Plant Reactome R-SCR-1119568; GO: pantothenate biosynthetic process (GO:0015940)

Inferred computationally, by protein orthology, from the curated rice pathway; names of forms and residue numbers follow that pathway's proteins.

Parent pathway: Cofactor biosyntheses

Steps:

Reaction 1: pantoyl lactone+beta-alanine->pantothenate
Inputs: pantoyl lactone + b-Ala
Outputs: PanK
Compartment: cytosol
Enzyme or catalyst: SECCE7Rv1G0455800, pantoate-beta-alanine ligase activity (EC 6.3.2.1)
Where:
  pantoyl lactone = (R)-pantolactone
  b-Ala = beta-alanine zwitterion
  PanK = (R)-pantothenate
Leads on, in another pathway, to: Pantothenate kinase (in Pantothenate and coenzyme A biosynthesis III)

Genes (1): SECCE7Rv1G0455800